Organism: Boechera stricta
Source: PlantRegMap
Method: promoter motif matches that lie in conserved elements or pass the FunTFBS conservation filter

Targets with a functional binding site (FunTFBS) (6):
Bostr.8819s0027 Bostr.25993s0395 Bostr.26675s0246 Bostr.20129s0241 Bostr.10040s0323 Bostr.11793s0081

Targets with a motif in a conserved element (24):
Bostr.0556s0655, Bostr.10689s0131, Bostr.11793s0127, Bostr.15774s0281, Bostr.19424s0054, Bostr.19424s0362, Bostr.19424s0363, Bostr.19424s0575, Bostr.19424s0699, Bostr.20129s0149, Bostr.20129s0456, Bostr.20505s0072, Bostr.2128s0054, Bostr.2128s0060, Bostr.24513s0073, Bostr.24513s0159, Bostr.25219s0271, Bostr.26675s0042, Bostr.30275s0035, Bostr.30275s0164, Bostr.6251s0063, Bostr.7128s0515, Bostr.7867s0467, Bostr.8819s0082

Regulon: Bostr.3359s0047 targets
